C.cajan_23947 targets
Cajanus cajan, PlantRegMap

Method: promoter motif matches that lie in conserved elements or pass the FunTFBS conservation filter

Targets with a functional binding site (FunTFBS) (8):
C.cajan_02764 C.cajan_10579 C.cajan_24293 C.cajan_32591 C.cajan_43785 C.cajan_44427 C.cajan_45381 C.cajan_47721

Targets with a motif in a conserved element (75):
C.cajan_12804, C.cajan_19605, C.cajan_28947, C.cajan_05512, C.cajan_11468, C.cajan_18449, C.cajan_44382, C.cajan_14668, C.cajan_25426, C.cajan_37579, C.cajan_25560, C.cajan_31299, C.cajan_27334, C.cajan_17235, C.cajan_11502, C.cajan_01255, C.cajan_28045, C.cajan_43503, C.cajan_24542, C.cajan_44656, C.cajan_13104, C.cajan_27795, C.cajan_14729, C.cajan_30612, C.cajan_27889,
C.cajan_05237, C.cajan_31651, C.cajan_18905, C.cajan_02821, C.cajan_14427, C.cajan_08296, C.cajan_29561, C.cajan_35277, C.cajan_04283, C.cajan_05980, C.cajan_38146, C.cajan_10590, C.cajan_28948, C.cajan_10753, C.cajan_12088, C.cajan_25608, C.cajan_34000, C.cajan_43825, C.cajan_02976, C.cajan_14065, C.cajan_36067, C.cajan_10573, C.cajan_00310, C.cajan_05014, C.cajan_13356,
C.cajan_31300, C.cajan_40974, C.cajan_11270, C.cajan_13007, C.cajan_46489, C.cajan_36650, C.cajan_19674, C.cajan_22689, C.cajan_04250, C.cajan_20927, C.cajan_20165, C.cajan_27993, C.cajan_16746, C.cajan_22765, C.cajan_06885, C.cajan_23886, C.cajan_19583, C.cajan_07142, C.cajan_02866, C.cajan_21875, C.cajan_19021, C.cajan_21642, C.cajan_08541, C.cajan_05455, C.cajan_37763
